Pyruvate metabolism in Staphylococcus aureus subsp aureus MSHR1132
Subsystem of AGORA2 Staphylococcus aureus subsp aureus MSHR1132, a genome-scale metabolic model of Staphylococcus aureus subsp aureus MSHR1132, version 2.01. It holds 22 reactions and 26 genes.

1. aldehyde dehydrogenase (aminoacetaldehyde, nad[c]) (AACGLYDH), EC 1.2.1.3
   Aminoacetaldehyde + H2O + NAD+ <-> Glycine + 2 H+ + NADH  (cytosol)
   Genes: SAMSHR1132_RS09395 or SAMSHR1132_RS10350
   MetaNetX MNXR27865

2. acetoin dehydrogenase (ACTD), EC 1.1.1.5
   (R)-Acetoin + NAD+ -> Diacetyl + H+ + NADH  (cytosol)
   Genes: SAMSHR1132_RS00530
   MetaNetX MNXR15024

3. 2-Oxogluterate synthase (AKGS), EC 1.2.4.2, 1.8.1.4, 2.3.1.61
   CO2 + NADH + Succinyl-CoA -> 2-Oxoglutarate + CoA + NAD+  (cytosol)
   Genes: SAMSHR1132_RS06575 or sucB
   MetaNetX MNXR595

4. alcohol dehydrogenase (glycerol) (ALCD19), EC 1.1.1.1
   D-Glyceraldehyde + H+ + NADH <-> Glycerol + NAD+  (cytosol)
   Genes: adhP or adhE
   MetaNetX MNXR68334

5. Dihydroxyacetone phosphotransferase (DHAPT), EC 2.7.1.121
   glycerone + Phosphoenolpyruvate -> Dihydroxyacetone phosphate + Pyruvate  (cytosol)
   Genes: dhaM or dhaM or dhaL or dhaK
   MetaNetX MNXR1539

6. D-Lactate Dehydrogenase (LDH_D), EC 1.1.1.28
   D-lactate + NAD+ <-> H+ + NADH + Pyruvate  (cytosol)
   Genes: SAMSHR1132_RS12625 or SAMSHR1132_RS12445
   Rhea 16372; KEGG R00704; MetaNetX MNXR101037

7. pyruvate formate lyase (PFL), EC 2.3.1.54
   CoA + Pyruvate -> Acetyl-CoA + Formate  (cytosol)
   Genes: pflB or pflA
   MetaNetX MNXR4175

8. acetaldehyde dehydrogenase (acetylating) (ACALD), EC 1.2.1.10
   Acetaldehyde + CoA + NAD+ <-> Acetyl-CoA + H+ + NADH  (cytosol)
   Genes: adhE
   MetaNetX MNXR353

9. Acetyl-CoA:carbon-dioxide ligase (ADP-forming) (ACCOACL), EC 6.4.1.2
   Acetyl-CoA + Carboxybiotin-carboxyl-carrier protein -> Holocarboxylase (biotin covalent bound to Lys residue of apoC) + Malonyl-CoA  (cytosol)
   Genes: accD and SAMSHR1132_RS08095
   MetaNetX MNXR48676

10. phosphotransacetylase (PTAr), EC 2.3.1.8
   Acetyl-CoA + phosphate <-> Acetyl phosphate + CoA  (cytosol)
   Genes: pta
   MetaNetX MNXR4502

11. acetate kinase (ACKr), EC 2.7.2.1
   Acetate + ATP <-> Acetyl phosphate + ADP  (cytosol)
   Genes: SAMSHR1132_RS08150
   MetaNetX MNXR390

12. acylphosphatase (2) (ACYP_2), EC 3.6.1.7
   Acetyl phosphate + H2O -> Acetate + H+ + phosphate  (cytosol)
   Genes: SAMSHR1132_RS06530
   MetaNetX MNXR461

13. pyruvate oxidase (POX), EC 1.2.2.2
   H2O + Pyruvate + Ubiquinone-8 -> Acetate + CO2 + Ubiquinol-8  (cytosol)
   Genes: SAMSHR1132_RS12520 or SAMSHR1132_RS12520
   MetaNetX MNXR55841

14. pyruvate decarboxylase (PYRDC), EC 4.1.1.1
   H+ + Pyruvate -> Acetaldehyde + CO2  (cytosol)
   Genes: SAMSHR1132_RS00835
   MetaNetX MNXR4550

15. Hydroxyacylglutathione Hydrolase (GLYOX), EC 3.1.2.6
   H2O + (R)-S-lactoylglutathionate(1-) -> Reduced glutathione + H+ + D-lactate  (cytosol)
   Genes: SAMSHR1132_RS07260
   Rhea 25248; KEGG R01736; MetaNetX MNXR100353

16. D-Lactate dehydrogenase irreversible (D_LACD), EC 1.1.2.4, 1.1.2.5
   2 Ferricytochrome c + D-lactate -> 2 Ferrocytochrome C + 2 H+ + Pyruvate  (cytosol)
   Genes: SAMSHR1132_RS12445 or SAMSHR1132_RS12625
   MetaNetX MNXR68632

17. D-lactate dehydrogenase (LDH_D2), EC 1.1.2.4
   D-lactate + Ubiquinone-8 -> Pyruvate + Ubiquinol-8  (cytosol)
   Genes: SAMSHR1132_RS12445 or SAMSHR1132_RS12625
   MetaNetX MNXR69308

18. Lactaldehyde Dehydrogenase (LCADi), EC 1.2.1.22
   H2O + (S)-lactaldehyde + NAD+ -> 2 H+ + L-lactate + NADH  (cytosol)
   Genes: SAMSHR1132_RS00725
   Rhea 14280; KEGG R01446; MetaNetX MNXR101018

19. L-Lactate dehydrogenase, irreversible (L_LACD)
   2 Ferricytochrome c + L-lactate -> 2 Ferrocytochrome C + 2 H+ + Pyruvate  (cytosol)
   Genes: SAMSHR1132_RS01070 or SAMSHR1132_RS12810

20. L-Lactate dehydrogenase (ubiquinone) (L_LACD2), EC 1.1.2.3
   L-lactate + Ubiquinone-8 -> Pyruvate + Ubiquinol-8  (cytosol)
   Genes: SAMSHR1132_RS12810 or SAMSHR1132_RS01070
   MetaNetX MNXR55668

21. L-Lactate dehydrogenase (menaquinone) (L_LACD3), EC 1.1.2.3
   L-lactate + Menaquinone 8 -> Menaquinol 8 + Pyruvate  (cytosol)
   Genes: SAMSHR1132_RS12810 or SAMSHR1132_RS01070
   MetaNetX MNXR69304

22. Malic Enzyme (NADP) (ME2), EC 1.1.1.40
   L-malate + NADP+ -> CO2 + NADPH + Pyruvate  (cytosol)
   Genes: SAMSHR1132_RS08105
   Rhea 18256; KEGG R00216; MetaNetX MNXR101443

Genes: SAMSHR1132_RS09395, SAMSHR1132_RS10350, adhE, accD, SAMSHR1132_RS08095, SAMSHR1132_RS08150, SAMSHR1132_RS00530, SAMSHR1132_RS06530, SAMSHR1132_RS06575, sucB, adhP, dhaM, dhaL, dhaK, SAMSHR1132_RS12445, SAMSHR1132_RS12625, SAMSHR1132_RS07260, SAMSHR1132_RS00725, SAMSHR1132_RS01070, SAMSHR1132_RS12810, SAMSHR1132_RS08105, pflB, pflA, SAMSHR1132_RS12520, pta, SAMSHR1132_RS00835